Legionella pneumophila C4_S
===========================

Carbohydrate-active enzymes of this genome, by CAZy family (locus or protein name [GenBank protein]).
Taxonomy ID: 446
Lineage: cellular organisms; Bacteria; Pseudomonadati; Pseudomonadota; Gammaproteobacteria; Legionellales; Legionellaceae; Legionella
Glycoside Hydrolases (GH) in 20 proteins; GlycosylTransferases (GT) in 22 proteins; Carbohydrate Esterases (CE) in 2 proteins; Carbohydrate-Binding Modules (CBM) in 5 proteins

GH3 (2): A9E80_04360 [AOU33708.1]; A9E80_05925 [AOU34003.1]
GH5 (1): A9E80_09355 [AOU34640.1]
GH13 (3): A9E80_08120 [AOU34420.1]; A9E80_12745 [AOU35273.1]; A9E80_08110 [AOU34418.1]
GH15 (1): A9E80_02100 [AOU33294.1]
GH18 (2): A9E80_10875 [AOU34926.1]; A9E80_05530 [AOU33928.1]
GH23 (1): A9E80_03265 [AOU35766.1]
GH23+CBM50+CBM50 (1): A9E80_05565 [AOU33934.1]
GH23+CBM50+CBM50+CBM50 (1): A9E80_06230 [AOU34061.1]
GH33 (1): A9E80_14835 [AOU35671.1]
GH73 (1): A9E80_06095 (FlgJ) [AOU34035.1]
GH102 (2): A9E80_09745 [AOU34713.1]; A9E80_12830 [AOU35289.1]
GH103 (2): A9E80_09130 [AOU34602.1]; A9E80_14725 [AOU35650.1]
GHnc (2): A9E80_06810 [AOU34173.1]; A9E80_07295 [AOU34265.1]
GT2 (6): A9E80_03830 [AOU33608.1]; A9E80_12475 [AOU35222.1]; A9E80_03815 (fragment) [AOU33605.1]; A9E80_04040 [AOU33647.1]; A9E80_06790 [AOU34169.1]; A9E80_03825 [AOU33607.1]
GT4 (2): A9E80_14620 [AOU35629.1]; A9E80_07920 [AOU35808.1]
GT9 (1): A9E80_13600 [AOU35439.1]
GT19 (2): A9E80_14865 [AOU35677.1]; A9E80_06615 [AOU34135.1]
GT28 (1): A9E80_03975 [AOU33635.1]
GT30 (1): A9E80_11500 [AOU35042.1]
GT32 (1): A9E80_09665 [AOU34698.1]
GT51 (2): A9E80_08080 [AOU34413.1]; A9E80_04565 [AOU33747.1]
GT88 (3): A9E80_14420 [AOU35590.1]; A9E80_07200 [AOU34248.1]; A9E80_06600 [AOU34132.1]
GT119 (2): A9E80_13195 [AOU35359.1]; A9E80_06630 [AOU34138.1]
GT121 (1): A9E80_04045 [AOU33648.1]
CE4 (1): A9E80_07945 [AOU34386.1]
CE11 (1): A9E80_13160 [AOU35352.1]
CBM50 (3): A9E80_13100 [AOU35340.1]; A9E80_13620 [AOU35443.1]; A9E80_06175 [AOU34050.1]